EIF5A hypusination in Fusarium oligoseptatum

Class: Protein modification. Proteins placed by automatic annotation (unreviewed entries).

Member: deoxyhypusine monooxygenase (EC 1.14.99.29). Genes: LIA1 (CEP52_008517, A0A428THF9)
  [eIF5A protein]-deoxyhypusine + AH2 + O2 = [eIF5A protein]-hypusine + A + H2O [RHEA:14101]
